A KEGG organism pathway
Organism: Helianthus annuus (common sunflower) (Eukaryotes > Plants > Eudicots > Daisy family)
Derived from the reference map by orthology, which does not show that the pathway is active here.

Interactions and regulation (reference wiring, genes placed by orthology)
- 110884593 [RAN] group (110884593 [RAN], 110884607 [RAN], 110891518 [RAN], 110898535 [RAN], 110923896 [RAN], 110943096 [RAN]) binds 110930623 [XPO1]/110936279 [XPO1].

Genes
- 110871933: histone acetyltransferase HAC1 isoform X1 [K04498; EC 2.3.1.48]
- 110879368: histone acetyltransferase HAC1 [K04498; EC 2.3.1.48]
- 110884198: histone acetyltransferase HAC12 [K04498; EC 2.3.1.48]
- 110889535: histone acetyltransferase HAC1 [K04498; EC 2.3.1.48]
- 110889539: histone acetyltransferase HAC1 isoform X1 [K04498; EC 2.3.1.48]
- 110904255: histone acetyltransferase HAC1 isoform X1 [K04498; EC 2.3.1.48]
- 110941377: histone acetyltransferase HAC1 [K04498; EC 2.3.1.48]
- 110884050: histone acetyltransferase GCN5 isoform X1 [K06062; EC 2.3.1.48]
- 110884593: GTP-binding nuclear protein Ran-3 [K07936]
- 110884607: GTP-binding nuclear protein Ran-3 [K07936]
- 110891518: GTP-binding nuclear protein Ran-3 [K07936]
- 110898535: GTP-binding nuclear protein Ran-3 [K07936]
- 110923896: GTP-binding nuclear protein Ran-3 isoform X1 [K07936]
- 110943096: GTP-binding nuclear protein GSP1/CNR1-like [K07936]
- 110891749: peptidyl-prolyl cis-trans isomerase Pin1 [K09578; EC 5.2.1.8]
- 110908992: peptidyl-prolyl cis-trans isomerase Pin1 [K09578; EC 5.2.1.8]
- 110911878: peptidyl-prolyl cis-trans isomerase Pin1 [K09578; EC 5.2.1.8]
- 110941222: chromatin structure-remodeling complex protein BSH [K11648]
- 110882001: protein ELC-like [K12183]
- 110884051: protein ELC-like [K12183]
- 110896012: protein ELC-like [K12183]
- 110868625: vacuolar protein sorting-associated protein 32 homolog 2 isoform X2 [K12194]
- 110921652: vacuolar protein sorting-associated protein 32 homolog 2 [K12194]
- 110921756: vacuolar protein sorting-associated protein 32 homolog 1-like [K12194]
- 110937297: vacuolar protein sorting-associated protein 32 homolog 2 [K12194]
- 110937422: vacuolar protein sorting-associated protein 32 homolog 2 [K12194]
- 110877265: vacuolar protein sorting-associated protein 20 homolog 2 [K12195]
- 118488297: vacuolar protein sorting-associated protein 20 homolog 2-like [K12195]
- 110878943: protein SUPPRESSOR OF K(+) TRANSPORT GROWTH DEFECT 1 isoform X1 [K12196]
- 110889132: protein SUPPRESSOR OF K(+) TRANSPORT GROWTH DEFECT 1 [K12196]
- 110891030: protein SUPPRESSOR OF K(+) TRANSPORT GROWTH DEFECT 1 [K12196]
- 110898097: protein SUPPRESSOR OF K(+) TRANSPORT GROWTH DEFECT 1 [K12196]
- 110895544: vacuolar-sorting protein BRO1 [K12200]
- 110922173: vacuolar-sorting protein BRO1 isoform X1 [K12200]
- 110930623: protein EXPORTIN 1A [K14290]
- 110936279: protein EXPORTIN 1A [K14290]
- 110911312: transcription elongation factor SPT4 homolog 2 [K15171]
- 110937976: transcription elongation factor SPT5 [K15172]
- 110894820: deoxynucleoside triphosphate triphosphohydrolase SAMHD1 homolog [K22544; EC 3.1.5.-]

This pathway is Viral life cycle - HIV-1 - Helianthus annuus (common sunflower).
KEGG pathway han03250
Class: Genetic Information Processing > Information processing in viruses
